L-valine degradation in Operophtera brumata

Class: Amino-acid degradation. Proteins placed by automatic annotation (unreviewed entries).

Member: 3-hydroxyisobutyryl-CoA hydrolase (EC 3.1.2.4). Genes: OBRU01_25669 (A0A0L7K3Z7), OBRU01_21475 (A0A0L7KSG9)
  3-hydroxy-2-methylpropanoyl-CoA + H2O = 3-hydroxy-2-methylpropanoate + CoA + H(+) [RHEA:20888]
